23S rRNA modification in Psychroflexus torquis ATCC 700755

Genome GCF_000153485.2 (Bacteroidota); 4 of 12 orthologous groups present.

- RlmH, 23S rRNA pseudoU1915 N3-methylase RlmH (COG1576; EC 2.1.1.177): P700755_RS01910 (WP_015023062.1, 157 aa)
  pseudouridine(1915) in 23S rRNA + S-adenosyl-L-methionine = N(3)-methylpseudouridine(1915) in 23S rRNA + S-adenosyl-L-homocysteine + H(+)
- RlmL, 23S rRNA G2445 N2-methylase RlmL (COG0116; EC 2.1.1.173): P700755_RS14875 (WP_015025463.1, 384 aa)
  guanosine(2445) in 23S rRNA + S-adenosyl-L-methionine = N(2)-methylguanosine(2445) in 23S rRNA + S-adenosyl-L-homocysteine + H(+)
- RlmN, 23S rRNA A2503 and tRNA A37 adenine C2-methylase RlmN (COG0820; EC 2.1.1.192): P700755_RS14225 (WP_015025341.1, 348 aa)
  (1) adenosine(2503) in 23S rRNA + 2 reduced [2Fe-2S]-[ferredoxin] + 2 S-adenosyl-L-methionine = 2-methyladenosine(2503) in 23S rRNA + 5'-deoxyadenosine + L-methionine + 2 oxidized [2Fe-2S]-[ferredoxin] + S-adenosyl-L-homocysteine. (2) adenosine(37) in tRNA + 2 reduced [2Fe-2S]-[ferredoxin] + 2 S-adenosyl-L-methionine = 2-methyladenosine(37) in tRNA + 5'-deoxyadenosine + L-methionine + 2 oxidized [2Fe-2S]-[ferredoxin] + S-adenosyl-L-homocysteine
- RluA, 23S rRNA- or tRNA-specific pseudouridine synthase RluA (COG0564; EC 5.4.99.28;EC 5.4.99.29): P700755_RS00810 (WP_015022852.1, 345 aa), P700755_RS08075 (WP_245536024.1, 57 aa), P700755_RS08090 (WP_015024205.1, 222 aa), P700755_RS11255 (WP_015024794.1, 292 aa), P700755_RS15150 (WP_015025515.1, 229 aa)
  uridine(32) in tRNA = pseudouridine(32) in tRNA; uridine(746) in 23S rRNA = pseudouridine(746) in 23S rRNA
Not found in this genome: RlmE (COG0293), RlmF (COG3129), RlmJ (COG2961), RlmK (COG1092), RlmM (COG2933), RlhA (COG0826), MrnC (COG1939), YhaM (COG3481)
